Central Metabolism in Pseudomonas sagittaria JCM 18195
Subsystem of EMBL GEMs Pseudomonas sagittaria JCM 18195, a genome-scale metabolic model of Pseudomonas sagittaria JCM 18195. It holds 3 reactions and 8 genes.
The model file names no subsystems; reactions are grouped by the subsystem or pathway that their identifiers have in BiGG, VMH, KEGG or MetaCyc, so a group may be only a fragment of its pathway.

1. Glycerol-3-phosphate dehydrogenase (FAD) (G3PD), EC 1.1.99.5
   Flavin adenine dinucleotide oxidized + Glycerol 3-phosphate -> Dihydroxyacetone phosphate + Flavin adenine dinucleotide reduced  (cytosol)
   Genes: WP_092430245.1 or WP_092433932.1

2. Inositol 2-dehydrogenase (INS2D), EC 1.1.1.18
   Myo-Inositol + Nicotinamide adenine dinucleotide -> H+ + Nicotinamide adenine dinucleotide - reduced + 2-Inosose  (cytosol)
   Genes: WP_092428284.1 or WP_092428362.1

3. 3-oxoacid CoA-transferase (Succinyl-CoA: acetoacetate) (OCOAT1), EC 2.8.3.5
   Acetoacetate + Succinyl-CoA -> Acetoacetyl-CoA + Succinate  (cytosol)
   Genes: WP_092430512.1 or WP_092430514.1 or (WP_092430512.1 and WP_092430514.1) or (WP_092434904.1 and WP_092434906.1)

Genes: WP_092430245.1, WP_092433932.1, WP_092428284.1, WP_092428362.1, WP_092430512.1, WP_092430514.1, WP_092434904.1, WP_092434906.1